A KEGG organism pathway
Organism: Pseudomonas aeruginosa SCV20265 (Prokaryotes > Bacteria > other Gammaproteobacteria > Pseudomonas)
Derived from the reference map by orthology, which does not show that the pathway is active here.

## Reactions
* 1D-myo-Inositol 3-phosphate => myo-Inositol. 1D-myo-Inositol 3-phosphate + H2O <=> myo-Inositol + Orthophosphate (R01187, EC 3.1.3.25). Catalysed by myo-inositol-1(or 4)-monophosphatase: SCV20265_1181.
* 1-Phosphatidyl-D-myo-inositol => Inositol 1-phosphate. 1-Phosphatidyl-D-myo-inositol + H2O <=> Inositol 1-phosphate + 1,2-Diacyl-sn-glycerol (R03332, EC 3.1.4.3). Catalysed by phospholipase C: SCV20265_1730, SCV20265_4684.
* Inositol 1-phosphate => myo-Inositol. Inositol 1-phosphate + H2O <=> myo-Inositol + Orthophosphate (R01185, EC 3.1.3.25). Catalysed by myo-inositol-1(or 4)-monophosphatase: SCV20265_1181.
* 3-Oxopropanoate => Acetyl-CoA. 3-Oxopropanoate + CoA + NAD+ <=> Acetyl-CoA + CO2 + NADH + H+ (R00705, EC 1.2.1.18, 1.2.1.27). Catalysed by malonate-semialdehyde dehydrogenase (acetylating) / methylmalonate-semialdehyde dehydrogenase: SCV20265_0133, SCV20265_1491, SCV20265_4780.
* 3-Oxopropanoate => Acetyl-CoA. 3-Oxopropanoate + CoA + NADP+ <=> Acetyl-CoA + CO2 + NADPH + H+ (R00706, EC 1.2.1.18). Catalysed by malonate-semialdehyde dehydrogenase (acetylating) / methylmalonate-semialdehyde dehydrogenase: SCV20265_0133, SCV20265_1491, SCV20265_4780.
* Glycerone phosphate => D-Glyceraldehyde 3-phosphate. D-Glyceraldehyde 3-phosphate <=> Glycerone phosphate (R01015, EC 5.3.1.1). Catalysed by triosephosphate isomerase (TIM): SCV20265_5402.
* myo-Inositol 4-phosphate => myo-Inositol. myo-Inositol 4-phosphate + H2O <=> myo-Inositol + Orthophosphate (R01186, EC 3.1.3.25). Catalysed by myo-inositol-1(or 4)-monophosphatase: SCV20265_1181.

## Compounds on the reference map, across all species
Acetyl-CoA; D-Glucose 6-phosphate; Glycerone phosphate; D-Glyceraldehyde 3-phosphate; myo-Inositol; D-Glucuronate; 3-Oxopropanoate; D-Tagaturonate; 1,2-Diacyl-sn-glycerol; 2,4,6/3,5-Pentahydroxycyclohexanone; Inositol 1-phosphate; 1-Phosphatidyl-D-myo-inositol; Phytic acid; 1D-myo-Inositol 1,4-bisphosphate; 1D-myo-Inositol 1,3,4-trisphosphate; D-myo-Inositol 1,4,5-trisphosphate; 1D-myo-Inositol 1,3,4,5-tetrakisphosphate; 1-Phosphatidyl-1D-myo-inositol 4-phosphate; 1D-myo-Inositol 1,3,4,5,6-pentakisphosphate; myo-Inositol 4-phosphate; D-Bornesitol; L-Bornesitol; 1D-myo-Inositol 3-phosphate; D-myo-Inositol 1,3-bisphosphate; D-myo-Inositol 3,4-bisphosphate; 3D-3,5/4-Trihydroxycyclohexane-1,2-dione; 1D-myo-Inositol 1,3,4,6-tetrakisphosphate; 1D-myo-Inositol 3,4,5,6-tetrakisphosphate; 1-Phosphatidyl-1D-myo-inositol 3-phosphate; D-myo-Inositol 1,2,4,5,6-pentakisphosphate; Inositol 1,2,3,5,6-pentakisphosphate; 1-Phosphatidyl-D-myo-inositol 4,5-bisphosphate; Phosphatidylinositol-3,4,5-trisphosphate; scyllo-Inositol; 2-Deoxy-5-keto-D-gluconic acid; 2-Deoxy-5-keto-D-gluconic acid 6-phosphate; 1-Diphosinositol pentakisphosphate; 5-PP-InsP5; 1-Phosphatidyl-1D-myo-inositol 3,4-bisphosphate; 1D-myo-Inositol 1,4,5,6-tetrakisphosphate; 1-Phosphatidyl-1D-myo-inositol 3,5-bisphosphate; 1-Phosphatidyl-1D-myo-inositol 5-phosphate; 5-Deoxy-D-glucuronate; CDP-1L-myo-inositol; Bis(1L-myo-inositol)-3,1'-phosphate 1-phosphate; 1D-chiro-Inositol; 1-Keto-D-chiro-inositol; 1D-myo-Inositol 1,5-bis(diphosphate) 2,3,4,6-tetrakisphosphate; 3-Dehydro-scyllo-inosose; 5-Dehydro-L-gluconate

Name of this pathway: Inositol phosphate metabolism - Pseudomonas aeruginosa SCV20265
KEGG pathway paes00562
Class: Metabolism > Carbohydrate metabolism

## Related pathways
* Glycolysis / Gluconeogenesis; Citrate cycle (TCA cycle); Pentose and glucuronate interconversions; Glycerophospholipid metabolism
